A KEGG organism pathway
Organism: Halobaculum sp. CBA1158 (Prokaryotes > Archaea > Methanobacteriota > Halobaculum)
Genes are placed on KEGG's reference pathway by orthology. The organism may not use every step.

Reaction sequence 1 (genes listed for only part of it)
(1) Acetyl-CoA => Pyruvate. 2 Reduced ferredoxin + Acetyl-CoA + CO2 + 2 H+ <=> 2 Oxidized ferredoxin + Pyruvate + CoA (R01196, EC 1.2.7.1, 1.2.7.11). Catalysed by pyruvate ferredoxin oxidoreductase alpha subunit: Hbl1158_10840; pyruvate ferredoxin oxidoreductase beta subunit: Hbl1158_10845; 2-oxoglutarate/2-oxoacid ferredoxin oxidoreductase subunit alpha: Hbl1158_05030; 2-oxoglutarate/2-oxoacid ferredoxin oxidoreductase subunit beta: Hbl1158_05025.
(2) Pyruvate => Phosphoenolpyruvate. ATP + Pyruvate + H2O <=> AMP + Phosphoenolpyruvate + Orthophosphate (R00199, EC 2.7.9.2). Catalysed by pyruvate, water dikinase: ppsA (Hbl1158_07485).
(3) Phosphoenolpyruvate => Oxaloacetate. Orthophosphate + Oxaloacetate <=> H2O + Phosphoenolpyruvate + CO2 (R00345, EC 4.1.1.31). Catalysed by phosphoenolpyruvate carboxylase: Hbl1158_12810.
(4) Oxaloacetate => (S)-Malate. (S)-Malate + NAD+ <=> Oxaloacetate + NADH + H+ (R00342, EC 1.1.1.37). Catalysed by malate dehydrogenase: mdh (Hbl1158_01450).
(5) (S)-Malate <=> Fumarate. (S)-Malate <=> Fumarate + H2O (R01082, EC 4.2.1.2). Catalysed by fumarate hydratase, class II: Hbl1158_09260.
(6) Fumarate <=> Succinate. Quinone + Succinate <=> Hydroquinone + Fumarate (R02164, EC 1.3.5.1). Catalysed by succinate dehydrogenase flavoprotein subunit: Hbl1158_09780; succinate dehydrogenase iron-sulfur subunit: Hbl1158_09785; succinate dehydrogenase cytochrome b subunit: sdhC (Hbl1158_09795); succinate dehydrogenase membrane anchor subunit: Hbl1158_09790.
(7) Succinate => Succinyl-CoA. ATP + Succinate + CoA <=> ADP + Orthophosphate + Succinyl-CoA (R00405, EC 6.2.1.5). Catalysed by succinyl-CoA synthetase alpha subunit: sucD (Hbl1158_13250); succinyl-CoA synthetase beta subunit: sucC (Hbl1158_13255).
(8) Succinyl-CoA => 2-Oxoglutarate. 2 Reduced ferredoxin + Succinyl-CoA + CO2 + 2 H+ <=> 2 Oxidized ferredoxin + 2-Oxoglutarate + CoA (R01197, EC 1.2.7.11, 1.2.7.3). Catalysed by 2-oxoglutarate/2-oxoacid ferredoxin oxidoreductase subunit alpha: Hbl1158_05030; 2-oxoglutarate/2-oxoacid ferredoxin oxidoreductase subunit beta: Hbl1158_05025.
(9) 2-Oxoglutarate => Isocitrate. Isocitrate + NADP+ <=> 2-Oxoglutarate + CO2 + NADPH + H+ (R00267, EC 1.1.1.42). Catalysed by isocitrate dehydrogenase: icd (Hbl1158_05790).
(10) Isocitrate => cis-Aconitate. Isocitrate <=> cis-Aconitate + H2O (R01900, EC 4.2.1.3). Catalysed by aconitate hydratase A / 2-methylisocitrate dehydratase: Hbl1158_14225, Hbl1158_16335.
(11) cis-Aconitate => Citrate. Citrate <=> cis-Aconitate + H2O (R01325, EC 4.2.1.3). Catalysed by aconitate hydratase A / 2-methylisocitrate dehydratase: Hbl1158_14225, Hbl1158_16335.
(12) Citrate => (3S)-Citryl-CoA. Reaction R01322. No gene is listed for this step.
(13) (3S)-Citryl-CoA => Oxaloacetate + Acetyl-CoA. Reaction R00354. No gene is listed for this step.

Reaction sequence 2 (genes listed for only part of it)
(1) Acetyl-CoA => Pyruvate. Reaction R01196 (Hbl1158_10840, Hbl1158_10845, Hbl1158_05030, Hbl1158_05025), as in step 1 of reaction sequence 1.
(2) Pyruvate => Phosphoenolpyruvate. Reaction R00199 (ppsA), as in step 2 of reaction sequence 1.
(3) Phosphoenolpyruvate => Oxaloacetate. Reaction R00345 (Hbl1158_12810), as in step 3 of reaction sequence 1.
(4) Oxaloacetate => (S)-Malate. Reaction R00342 (mdh), as in step 4 of reaction sequence 1.
(5) (S)-Malate <=> Fumarate. Reaction R01082 (Hbl1158_09260), as in step 5 of reaction sequence 1.
(6) Fumarate <=> Succinate. Reaction R02164 (Hbl1158_09780, Hbl1158_09785, sdhC, Hbl1158_09790), as in step 6 of reaction sequence 1.
(7) Succinate => Succinyl-CoA. Reaction R00405 (sucD, sucC), as in step 7 of reaction sequence 1.
(8) Succinyl-CoA => Succinate semialdehyde. Reaction R09280. No gene is listed for this step.
(9) Succinate semialdehyde => 4-Hydroxybutanoic acid. Reaction R09281. No gene is listed for this step.
(10) 4-Hydroxybutanoic acid => 4-Hydroxybutyryl-CoA. Reaction R09279. No gene is listed for this step.
(11) 4-Hydroxybutyryl-CoA => Crotonoyl-CoA. Reaction R10782. No gene is listed for this step.
(12) Crotonoyl-CoA => (S)-3-Hydroxybutanoyl-CoA. (S)-3-Hydroxybutanoyl-CoA <=> Crotonoyl-CoA + H2O (R03026, EC 4.2.1.17). Catalysed by enoyl-CoA hydratase / 3-hydroxyacyl-CoA dehydrogenase: Hbl1158_09830.
(13) (S)-3-Hydroxybutanoyl-CoA => Acetoacetyl-CoA. (S)-3-Hydroxybutanoyl-CoA + NAD+ <=> Acetoacetyl-CoA + NADH + H+ (R01975, EC 1.1.1.35). Catalysed by enoyl-CoA hydratase / 3-hydroxyacyl-CoA dehydrogenase: Hbl1158_09830.
(14) Acetoacetyl-CoA => Acetyl-CoA. 2 Acetyl-CoA <=> CoA + Acetoacetyl-CoA (R00238, EC 2.3.1.9). Catalysed by acetyl-CoA C-acetyltransferase: Hbl1158_05355, Hbl1158_08590, Hbl1158_08940.

Further reactions
  (S)-Methylmalonyl-CoA => (R)-Methylmalonyl-CoA. (R)-Methylmalonyl-CoA <=> (S)-Methylmalonyl-CoA (R02765, EC 5.1.99.1). Catalysed by methylmalonyl-CoA/ethylmalonyl-CoA epimerase: mce (Hbl1158_11410).
  (R)-Methylmalonyl-CoA <=> Succinyl-CoA (R00833, EC 5.4.99.2). Catalysed by methylmalonyl-CoA mutase, N-terminal domain: Hbl1158_02395, Hbl1158_11395; methylmalonyl-CoA mutase, C-terminal domain: Hbl1158_05215.
  10-Formyltetrahydrofolate => 5,10-Methenyltetrahydrofolate. 5,10-Methenyltetrahydrofolate + H2O <=> 10-Formyltetrahydrofolate + H+ (R01655, EC 3.5.4.9). Catalysed by methylenetetrahydrofolate dehydrogenase (NADP+) / methenyltetrahydrofolate cyclohydrolase: Hbl1158_08685.
  5,10-Methenyltetrahydrofolate => 5,10-Methylenetetrahydrofolate. 5,10-Methylenetetrahydrofolate + NADP+ <=> 5,10-Methenyltetrahydrofolate + NADPH (R01220, EC 1.5.1.5). Catalysed by methylenetetrahydrofolate dehydrogenase (NADP+) / methenyltetrahydrofolate cyclohydrolase: Hbl1158_08685.
  Acetate => Acetyl-CoA. ATP + Acetate + CoA <=> AMP + Diphosphate + Acetyl-CoA (R00235, EC 6.2.1.1). Catalysed by acetyl-CoA synthetase: acs (Hbl1158_02410), Hbl1158_10625, Hbl1158_12380.

The pathway described above: Carbon fixation pathways in prokaryotes - Halobaculum sp. CBA1158
KEGG pathway hacb00720
Class: Metabolism > Energy metabolism
